A KEGG organism pathway
Organism: Mycolicibacterium helvum (Prokaryotes > Bacteria > Actinomycetota > Mycolicibacterium)
Derived from the reference map by orthology, which does not show that the pathway is active here.

Reaction sequence 1
1) Acetyl-CoA <=> Acetyl phosphate. Acetyl-CoA + Orthophosphate <=> CoA + Acetyl phosphate (R00230, EC 2.3.1.8). Catalysed by phosphate acetyltransferase: pta (MHEL_15950).
2) Acetyl phosphate <=> Acetate. ATP + Acetate <=> ADP + Acetyl phosphate (R00315, EC 2.7.2.1). Catalysed by acetate kinase: ackA (MHEL_15940).

Further reactions
  L-Cysteate => Taurine. L-Cysteate <=> Taurine + CO2 (R01682, EC 4.1.1.15). Catalysed by glutamate decarboxylase: MHEL_34170.
  2-Oxoglutarate + Taurine => L-Glutamate + Sulfoacetaldehyde. Taurine + 2-Oxoglutarate <=> Sulfoacetaldehyde + L-Glutamate (R01684, EC 2.6.1.55). Catalysed by taurine---2-oxoglutarate transaminase: MHEL_37430, MHEL_51540.
  L-Glutamate => 2-Oxoglutarate. L-Glutamate + NAD+ + H2O <=> 2-Oxoglutarate + Ammonia + NADH + H+ (R00243, EC 1.4.1.2). Catalysed by glutamate dehydrogenase: gdh (MHEL_03150).
  L-Alanine <=> Pyruvate. L-Alanine + NAD+ + H2O <=> Pyruvate + Ammonia + NADH + H+ (R00396, EC 1.4.1.1). Catalysed by alanine dehydrogenase: ald (MHEL_44980).
  3-Sulfino-L-alanine => Hypotaurine. 3-Sulfino-L-alanine <=> Hypotaurine + CO2 (R02466, EC 4.1.1.15). Catalysed by glutamate decarboxylase: MHEL_34170.

This pathway is Taurine and hypotaurine metabolism - Mycolicibacterium helvum.
KEGG pathway mhev00430
Class: Metabolism > Metabolism of other amino acids

Modules complete in this genome
  Phosphate acetyltransferase-acetate kinase pathway, acetyl-CoA => acetate (M00579)
